A KEGG organism pathway
Organism: Cercocebus atys (sooty mangabey) (Eukaryotes > Animals > Mammals > Primates)
Genes are placed on KEGG's reference pathway by orthology. The organism may not use every step.

[Interactions and regulation (reference wiring, genes placed by orthology)]
- L-Glutamate activates GRIA1 group (GRIA1, GRIA2, GRIA3, GRIA4) and GRM1/GRM5.
- GRM1/GRM5 activates GNAQ.
- GNAQ activates PLCB3 group (PLCB3, PLCB2, PLCB4, PLCB1).
- PLCB3 group activates Diacylglycerol.
- Diacylglycerol activates PRKCA/PRKCB/PRKCG.
- D-myo-Inositol 1,4,5-trisphosphate activates ITPR1/ITPR2/ITPR3.
- Calcium cation activates PRKCA/PRKCB/PRKCG.
- 2-Arachidonoylglycerol activates CNR1.
- CNR1 activates GNAI3 group (GNAI3, GNAI2, GNAI1, GNAO1, GNB1, GNB2, GNB3, GNB4, GNB5, GNG2, GNG3, GNG5, GNG11, GNG12, GNGT1, GNGT2, 105581531 [GNG11], 105601524 [GNG12]).
- GNAI3 group activates KCNJ3 group (KCNJ3, KCNJ6, KCNJ9, KCNJ5) and MAPK1 group (MAPK1, MAPK3, MAPK9, MAPK8, MAPK10, MAPK13, MAPK14, MAPK11, MAPK12).
- GNAI3 group inhibits CACNA1A/CACNA1B and ADCY1 group (ADCY1, ADCY2, ADCY3, ADCY4, ADCY5, ADCY6, ADCY7, ADCY8, ADCY9).
- Anandamide activates CNR1.
- ADCY1 group activates 3',5'-Cyclic AMP.
- 3',5'-Cyclic AMP activates PRKACB/PRKACA/PRKACG.
- 2-Arachidonoylglycerol is linked to CNR1 (relation type not given).
- CNR1 is linked to GNAI3 group (relation type not given).
- GNAI3 group is linked to ADCY1 group (relation type not given).
- ADCY1 group is linked to 3',5'-Cyclic AMP (relation type not given).
- 3',5'-Cyclic AMP is linked to PRKACB/PRKACA/PRKACG (relation type not given).
- PRKACB/PRKACA/PRKACG inhibits ND1 group (ND1, ND2, ND3, ND4, ND4L, ND5, ND6, NDUFV1, NDUFV2, NDUFV3, NDUFA2, NDUFA3, COXFA4L2, COXFA4, NDUFA5, NDUFA6, NDUFA7, NDUFA8, NDUFA9, NDUFA10, NDUFAB1, NDUFA11, NDUFA12, NDUFA13, NDUFB1, NDUFB2, NDUFB3, NDUFB4, NDUFB5, NDUFB6, NDUFB7, NDUFB8, NDUFB9, NDUFB10, NDUFB11, NDUFS1, NDUFS2, NDUFS3, NDUFS4, NDUFS5, NDUFS6, NDUFS7, NDUFS8, NDUFC1, NDUFC2, 105599368 [NDUFA2], 105576651 [NDUFA3], 105598134 [NDUFA5], 105583580 [NDUFA5], 105581958 [NDUFAB1], 105584063 [NDUFAB1], 105586631 [NDUFB3], 105577327 [NDUFS2]).
- Anandamide is linked to CNR1 (relation type not given).

[Genes]
- SLC17A6 (105593112): vesicular glutamate transporter 2 isoform X1 [K12302]
- SLC17A7 (105595287): vesicular glutamate transporter 1 [K12302]
- SLC17A8 (105573331): vesicular glutamate transporter 3 [K12302]
- GRIA1 (105589917): glutamate receptor 1 isoform X1 [K05197]
- GRIA2 (105597886): glutamate receptor 2 isoform X1 [K05198]
- GRIA3 (105586308): glutamate receptor 3 isoform X1 [K05199]
- GRIA4 (105588750): glutamate receptor 4 isoform X1 [K05200]
- CACNA1C (105582968): voltage-dependent L-type calcium channel subunit alpha-1C isoform X1 [K04850]
- CACNA1D (105585586): voltage-dependent L-type calcium channel subunit alpha-1D isoform X1 [K04851]
- CACNA1F (105573107): voltage-dependent L-type calcium channel subunit alpha-1F isoform X1 [K04853]
- CACNA1S (105575216): voltage-dependent L-type calcium channel subunit alpha-1S isoform X1 [K04857]
- GRM1 (105588798): metabotropic glutamate receptor 1 isoform X1 [K04603]
- GRM5 (105592965): metabotropic glutamate receptor 5 isoform X1 [K04604]
- GNAQ (105584209): guanine nucleotide-binding protein G(q) subunit alpha [K04634]
- PLCB3 (105577494): 1-phosphatidylinositol 4,5-bisphosphate phosphodiesterase beta-3 isoform X1 [K05858; EC 3.1.4.11]
- PLCB2 (105574260): 1-phosphatidylinositol 4,5-bisphosphate phosphodiesterase beta-2 [K05858; EC 3.1.4.11]
- PLCB4 (105582089): 1-phosphatidylinositol 4,5-bisphosphate phosphodiesterase beta-4 isoform X1 [K05858; EC 3.1.4.11]
- PLCB1 (105582092): 1-phosphatidylinositol 4,5-bisphosphate phosphodiesterase beta-1 [K05858; EC 3.1.4.11]
- ITPR1 (105585726): LOW QUALITY PROTEIN: inositol 1,4,5-trisphosphate receptor type 1 [K04958]
- ITPR2 (105601409): inositol 1,4,5-trisphosphate receptor type 2 isoform X1 [K04959]
- ITPR3 (105593244): LOW QUALITY PROTEIN: inositol 1,4,5-trisphosphate receptor type 3 [K04960]
- NAPEPLD (105583185): N-acyl-phosphatidylethanolamine-hydrolyzing phospholipase D isoform X1 [K13985; EC 3.1.4.54]
- PRKCA (105599331): protein kinase C alpha type isoform X1 [K02677; EC 2.7.11.13]
- PRKCB (105586076): protein kinase C beta type isoform X1 [K19662; EC 2.7.11.13]
- PRKCG (105595654): protein kinase C gamma type [K19663; EC 2.7.11.13]
- DAGLA (105577585): sn1-specific diacylglycerol lipase alpha isoform X1 [K13806; EC 3.1.1.116]
- DAGLB (105584357): sn1-specific diacylglycerol lipase beta isoform X1 [K13806; EC 3.1.1.116]
- PTGS2 (105579902): prostaglandin G/H synthase 2 [K11987; EC 1.14.99.1]
- ABHD6 (105585623): monoacylglycerol lipase ABHD6 [K13700; EC 3.1.1.23]
- 105594568: fatty-acid amide hydrolase 1 [K15528; EC 3.5.1.99]
- CNR1 (105588994): cannabinoid receptor 1 [K04277]
- GNAI3 (105594342): guanine nucleotide-binding protein G(k) subunit alpha [K04630]
- GNAI2 (105573715): guanine nucleotide-binding protein G(i) subunit alpha-2 [K04630]
- GNAI1 (105583233): guanine nucleotide-binding protein G(i) subunit alpha-1 [K04630]
- GNAO1 (105588486): guanine nucleotide-binding protein G(o) subunit alpha isoform X1 [K04534]
- GNB1 (105594434): guanine nucleotide-binding protein G(I)/G(S)/G(T) subunit beta-1 [K04536]
- GNB2 (105584442): guanine nucleotide-binding protein G(I)/G(S)/G(T) subunit beta-2 [K04537]
- GNB3 (105583036): guanine nucleotide-binding protein G(I)/G(S)/G(T) subunit beta-3 [K07825]
- GNB4 (105597720): guanine nucleotide-binding protein subunit beta-4 [K04538]
- GNB5 (105601141): guanine nucleotide-binding protein subunit beta-5 [K04539]
- GNG2 (105586615): guanine nucleotide-binding protein G(I)/G(S)/G(O) subunit gamma-2 [K07826]
- GNG3 (105577543): guanine nucleotide-binding protein G(I)/G(S)/G(O) subunit gamma-3 [K04540]
- GNG5 (105580742): guanine nucleotide-binding protein G(I)/G(S)/G(O) subunit gamma-5 [K04542]
- GNG11 (105592180): LOW QUALITY PROTEIN: guanine nucleotide-binding protein G(I)/G(S)/G(O) subunit gamma-11 [K04546]
- 105581531: guanine nucleotide-binding protein G(I)/G(S)/G(O) subunit gamma-11 [K04546]
- 105601524: guanine nucleotide-binding protein G(I)/G(S)/G(O) subunit gamma-12 [K04347]
- GNG12 (105595886): guanine nucleotide-binding protein G(I)/G(S)/G(O) subunit gamma-12 [K04347]
- GNGT1 (105592179): guanine nucleotide-binding protein G(T) subunit gamma-T1 [K04548]
- GNGT2 (105579462): guanine nucleotide-binding protein G(I)/G(S)/G(O) subunit gamma-T2 [K04549]
- KCNJ3 (105575989): G protein-activated inward rectifier potassium channel 1 isoform X1 [K04997]
- KCNJ6 (105575434): G protein-activated inward rectifier potassium channel 2 isoform X1 [K05000]
- KCNJ9 (105589290): G protein-activated inward rectifier potassium channel 3 isoform X1 [K05002]
- KCNJ5 (105582639): G protein-activated inward rectifier potassium channel 4 [K04999]
- CACNA1A (105601562): voltage-dependent P/Q-type calcium channel subunit alpha-1A isoform X1 [K04344]
- CACNA1B (105580650): voltage-dependent N-type calcium channel subunit alpha-1B isoform X1 [K04849]
- MAPK1 (105598233): mitogen-activated protein kinase 1 [K04371; EC 2.7.11.24]
- MAPK3 (105598850): mitogen-activated protein kinase 3 [K04371; EC 2.7.11.24]
- MAPK9 (105590417): mitogen-activated protein kinase 9 isoform X1 [K04440; EC 2.7.11.24]
- MAPK8 (105591436): mitogen-activated protein kinase 8 isoform X1 [K04440; EC 2.7.11.24]
- MAPK10 (105576775): mitogen-activated protein kinase 10 isoform X1 [K04440; EC 2.7.11.24]
- MAPK13 (105592690): mitogen-activated protein kinase 13 isoform X1 [K04441; EC 2.7.11.24]
- MAPK14 (105592727): mitogen-activated protein kinase 14 isoform X1 [K04441; EC 2.7.11.24]
- MAPK11 (105586882): mitogen-activated protein kinase 11 [K04441; EC 2.7.11.24]
- MAPK12 (105586884): mitogen-activated protein kinase 12 isoform X1 [K04441; EC 2.7.11.24]
- ADCY1 (105588320): adenylate cyclase type 1 [K08041; EC 4.6.1.1]
- ADCY2 (105585972): adenylate cyclase type 2 isoform X1 [K08042; EC 4.6.1.1]
- ADCY3 (105578529): adenylate cyclase type 3 isoform X1 [K08043; EC 4.6.1.1]
- ADCY4 (105600225): adenylate cyclase type 4 isoform X1 [K08044; EC 4.6.1.1]
- ADCY5 (105589787): adenylate cyclase type 5 isoform X1 [K08045; EC 4.6.1.1]
- ADCY6 (105580404): adenylate cyclase type 6 isoform X1 [K08046; EC 4.6.1.1]
- ADCY7 (105588901): adenylate cyclase type 7 isoform X1 [K08047; EC 4.6.1.1]
- ADCY8 (105588369): adenylate cyclase type 8 isoform X1 [K08048; EC 4.6.1.1]
- ADCY9 (105572097): adenylate cyclase type 9 isoform X1 [K08049; EC 4.6.1.1]
- PRKACB (105593561): cAMP-dependent protein kinase catalytic subunit beta isoform X1 [K04345; EC 2.7.11.11]
- PRKACA (105601580): cAMP-dependent protein kinase catalytic subunit alpha [K04345; EC 2.7.11.11]
- PRKACG (105584148): cAMP-dependent protein kinase catalytic subunit gamma [K04345; EC 2.7.11.11]
- MGLL (105585878): monoglyceride lipase isoform X1 [K01054; EC 3.1.1.23]
- ND1 (26408639): NADH dehydrogenase subunit 1 [K03878; EC 7.1.1.2]
- ND2 (26408637): NADH dehydrogenase subunit 2 [K03879; EC 7.1.1.2]
- ND3 (26408647): NADH dehydrogenase subunit 3 [K03880; EC 7.1.1.2]
- ND4 (26408626): NADH dehydrogenase subunit 4 [K03881; EC 7.1.1.2]
- ND4L (26408654): NADH dehydrogenase subunit 4L [K03882; EC 7.1.1.2]
- ND5 (26408642): NADH dehydrogenase subunit 5 [K03883; EC 7.1.1.2]
- ND6 (26408645): NADH dehydrogenase subunit 6 [K03884; EC 7.1.1.2]
- NDUFV1 (105577340): NADH dehydrogenase [ubiquinone] flavoprotein 1, mitochondrial [K03942; EC 7.1.1.2]
- NDUFV2 (105579316): NADH dehydrogenase [ubiquinone] flavoprotein 2, mitochondrial [K03943; EC 7.1.1.2]
- NDUFV3 (105575491): NADH dehydrogenase [ubiquinone] flavoprotein 3, mitochondrial isoform X1 [K03944]
- NDUFA2 (105599894): NADH dehydrogenase [ubiquinone] 1 alpha subcomplex subunit 2 [K03946]
- 105599368: NADH dehydrogenase [ubiquinone] 1 alpha subcomplex subunit 2 [K03946]
- NDUFA3 (105595659): NADH dehydrogenase [ubiquinone] 1 alpha subcomplex subunit 3 isoform X1 [K03947]
- 105576651: NADH dehydrogenase [ubiquinone] 1 alpha subcomplex subunit 3 [K03947]
- COXFA4L2 (105587266): NADH dehydrogenase [ubiquinone] 1 alpha subcomplex subunit 4-like 2 [K03948]
- COXFA4 (105589594): cytochrome c oxidase subunit NDUFA4 [K03948]
- 105598134: NADH dehydrogenase [ubiquinone] 1 alpha subcomplex subunit 5-like isoform X1 [K03949]
- NDUFA5 (105598509): NADH dehydrogenase [ubiquinone] 1 alpha subcomplex subunit 5 [K03949]
- 105583580: NADH dehydrogenase [ubiquinone] 1 alpha subcomplex subunit 5-like isoform X1 [K03949]
- NDUFA6 (105572148): NADH dehydrogenase [ubiquinone] 1 alpha subcomplex subunit 6 [K03950]
- NDUFA7 (105593821): NADH dehydrogenase [ubiquinone] 1 alpha subcomplex subunit 7 [K03951]
- NDUFA8 (105600033): NADH dehydrogenase [ubiquinone] 1 alpha subcomplex subunit 8 isoform X1 [K03952]
- NDUFA9 (105582997): NADH dehydrogenase [ubiquinone] 1 alpha subcomplex subunit 9, mitochondrial isoform X1 [K03953]
- NDUFA10 (105577713): NADH dehydrogenase [ubiquinone] 1 alpha subcomplex subunit 10, mitochondrial isoform X1 [K03954]
- NDUFAB1 (105586149): acyl carrier protein, mitochondrial [K03955]
- 105581958: acyl carrier protein, mitochondrial [K03955]
- 105584063: acyl carrier protein, mitochondrial-like [K03955]
- NDUFA11 (105591845): NADH dehydrogenase [ubiquinone] 1 alpha subcomplex subunit 11 isoform X1 [K03956]
- NDUFA12 (105573373): NADH dehydrogenase [ubiquinone] 1 alpha subcomplex subunit 12 [K11352]
- NDUFA13 (105601736): NADH dehydrogenase [ubiquinone] 1 alpha subcomplex subunit 13 [K11353]
- NDUFB1 (105596585): LOW QUALITY PROTEIN: NADH dehydrogenase [ubiquinone] 1 beta subcomplex subunit 1 [K03957]
- NDUFB2 (105589670): NADH dehydrogenase [ubiquinone] 1 beta subcomplex subunit 2, mitochondrial isoform X1 [K03958]
- 105586631: NADH dehydrogenase [ubiquinone] 1 beta subcomplex subunit 3-like [K03959]
- NDUFB3 (105580028): NADH dehydrogenase [ubiquinone] 1 beta subcomplex subunit 3 isoform X1 [K03959]
- NDUFB4 (105589747): NADH dehydrogenase [ubiquinone] 1 beta subcomplex subunit 4 [K03960]
- NDUFB5 (105597722): NADH dehydrogenase [ubiquinone] 1 beta subcomplex subunit 5, mitochondrial isoform X1 [K03961]
- NDUFB6 (105590093): NADH dehydrogenase [ubiquinone] 1 beta subcomplex subunit 6 [K03962]
- NDUFB7 (105601592): NADH dehydrogenase [ubiquinone] 1 beta subcomplex subunit 7 [K03963]
- NDUFB8 (105581934): NADH dehydrogenase [ubiquinone] 1 beta subcomplex subunit 8, mitochondrial [K03964]
- NDUFB9 (105598708): NADH dehydrogenase [ubiquinone] 1 beta subcomplex subunit 9 [K03965]
- NDUFB10 (105573646): NADH dehydrogenase [ubiquinone] 1 beta subcomplex subunit 10 [K03966]
- NDUFB11 (105590516): NADH dehydrogenase [ubiquinone] 1 beta subcomplex subunit 11, mitochondrial [K11351]
- NDUFS1 (105580207): LOW QUALITY PROTEIN: NADH-ubiquinone oxidoreductase 75 kDa subunit, mitochondrial [K03934; EC 7.1.1.2]
- 105577327: LOW QUALITY PROTEIN: NADH dehydrogenase [ubiquinone] iron-sulfur protein 2, mitochondrial-like [K03935; EC 7.1.1.2]
- NDUFS2 (105589249): NADH dehydrogenase [ubiquinone] iron-sulfur protein 2, mitochondrial isoform X1 [K03935; EC 7.1.1.2]
- NDUFS3 (105592827): NADH dehydrogenase [ubiquinone] iron-sulfur protein 3, mitochondrial [K03936; EC 7.1.1.2]
- NDUFS4 (105598089): NADH dehydrogenase [ubiquinone] iron-sulfur protein 4, mitochondrial isoform X1 [K03937]
- NDUFS5 (105594723): NADH dehydrogenase [ubiquinone] iron-sulfur protein 5 isoform X1 [K03938]
- NDUFS6 (105585999): NADH dehydrogenase [ubiquinone] iron-sulfur protein 6, mitochondrial [K03939]
- NDUFS7 (105591714): NADH dehydrogenase [ubiquinone] iron-sulfur protein 7, mitochondrial isoform X1 [K03940; EC 7.1.1.2]
- NDUFS8 (105577334): NADH dehydrogenase [ubiquinone] iron-sulfur protein 8, mitochondrial isoform X1 [K03941; EC 7.1.1.2]
- NDUFC1 (105580800): NADH dehydrogenase [ubiquinone] 1 subunit C1, mitochondrial [K03967]
- NDUFC2 (105578690): NADH dehydrogenase [ubiquinone] 1 subunit C2 [K03968]
- SLC32A1 (105582381): vesicular inhibitory amino acid transporter [K15015]
- RIMS1 (105589188): regulating synaptic membrane exocytosis protein 1 isoform X1 [K15291]
- 105589191: regulating synaptic membrane exocytosis protein 1-like [K15291]
- GABRA5 (105592989): gamma-aminobutyric acid receptor subunit alpha-5 isoform X1 [K05175]
- GABRA3 (105595472): gamma-aminobutyric acid receptor subunit alpha-3 [K05175]
- GABRA4 (105596114): gamma-aminobutyric acid receptor subunit alpha-4 isoform X1 [K05175]
- GABRA2 (105596139): LOW QUALITY PROTEIN: gamma-aminobutyric acid receptor subunit alpha-2 [K05175]
- GABRA6 (105581597): gamma-aminobutyric acid receptor subunit alpha-6 isoform X1 [K05175]
- GABRA1 (105581598): gamma-aminobutyric acid receptor subunit alpha-1 [K05175]
- GABRB3 (105592990): gamma-aminobutyric acid receptor subunit beta-3 isoform X1 [K05181]
- GABRB1 (105596113): gamma-aminobutyric acid receptor subunit beta-1 isoform X1 [K05181]
- GABRB2 (105581596): gamma-aminobutyric acid receptor subunit beta-2 isoform X1 [K05181]
- GABRG3 (105592987): gamma-aminobutyric acid receptor subunit gamma-3 [K05186]
- GABRG1 (105571335): gamma-aminobutyric acid receptor subunit gamma-1 isoform X1 [K05186]
- GABRG2 (105581602): gamma-aminobutyric acid receptor subunit gamma-2 isoform X1 [K05186]
- GABRD (105594438): gamma-aminobutyric acid receptor subunit delta [K05184]
- GABRE (105595475): gamma-aminobutyric acid receptor subunit epsilon [K05185]
- GABRQ (105595471): gamma-aminobutyric acid receptor subunit theta [K05192]
- GABRP (105581642): gamma-aminobutyric acid receptor subunit pi isoform X1 [K05189]
- GABRR2 (105588984): gamma-aminobutyric acid receptor subunit rho-2 isoform X1 [K05190]
- GABRR1 (105588986): gamma-aminobutyric acid receptor subunit rho-1 isoform X1 [K05190]
- GABRR3 (105583560): gamma-aminobutyric acid receptor subunit rho-3 [K05190]

[Compounds on the reference map, across all species]
L-Glutamate; Calcium cation; Glycerol; Phosphatidylcholine; Diacylglycerol; Ethanolamine; Arachidonate; Potassium cation; 4-Aminobutanoate; Phosphatidylethanolamine; Prostaglandin H2; 3',5'-Cyclic AMP; alpha,alpha'-Trehalose 6-phosphate; D-myo-Inositol 1,4,5-trisphosphate; Sodium cation; Anandamide; 2-Arachidonoylglycerol; N-Arachidonoyl-phosphatidylethanolamine; Phospho-anandamide

The pathway described above: Retrograde endocannabinoid signaling - Cercocebus atys (sooty mangabey)
KEGG pathway caty04723
Class: Organismal Systems > Nervous system

Endogenous cannabinoids (endocannabinoids) serve as retrograde messengers at synapses in various regions of the brain. The family of endocannabinoids includes at least five derivatives of arachidonic acid; the two best characterized are arachydonoyl ethanolamide (anandamide, AEA) and 2-arachydonoil glycerol (2AG). They are released from postsynaptic neurons upon postsynaptic depolarization and/or receptor activation. The released endocannabinoids then activate the CB1 receptors (CB1R) at presynaptic terminals and suppress the release of inhibitory transmitter GABA (depolarization-induced suppression of inhibition, DSI) or excitatory transmitter glutamate (depolarization-induced suppression of excitation, DSE) by inhibiting Ca2+ channels. Besides the well-known expression of the CB1R in the plasma membrane, this receptor is also present in mitochondrial membranes, where it reduces the mitochondrial respiration and contributes to DSI. Whereas DSI and DSE result in short-term synaptic plasticity, endocannabinoids also mediate long-term synaptic changes (eCB-LTD). Persistent activation of CB1 receptors over a period of minutes triggers eCB-LTD by a RIM1alpha-dependent mechanism.

[Related pathways]
- Oxidative phosphorylation; Calcium signaling pathway; Synaptic vesicle cycle; Glutamatergic synapse; GABAergic synapse
